A KEGG organism pathway
Organism: Gelria sp. Kuro-4 (Prokaryotes > Bacteria > Clostridia > Gelria)
Derived from the reference map by orthology, which does not show that the pathway is active here.
Only part of this genome's gene assignments is listed here.

[Reactions]
  3-Hydroxy-L-kynurenine => 3-Hydroxyanthranilate. 3-Hydroxy-L-kynurenine + H2O <=> 3-Hydroxyanthranilate + L-Alanine (R02668, EC 3.7.1.3). Catalysed by kynureninase: kynU (kuro4_04120).
  L-Formylkynurenine => Formylanthranilate. L-Formylkynurenine + H2O <=> Formylanthranilate + L-Alanine (R03936, EC 3.7.1.3). Catalysed by kynureninase: kynU.
  L-Kynurenine => Anthranilate. L-Kynurenine + H2O <=> Anthranilate + L-Alanine (R00987, EC 3.7.1.3). Catalysed by kynureninase: kynU.
  2-Oxoadipate => Glutaryl-CoA. 2-Oxoadipate + CoA + NAD+ <=> Glutaryl-CoA + CO2 + NADH + H+ (R01933, EC 1.2.1.-). Catalysed by dihydrolipoyl dehydrogenase: acoL_1 (kuro4_02330), acoL_2 (kuro4_02920).

Name of this pathway: Tryptophan metabolism - Gelria sp. Kuro-4
KEGG pathway gek00380
Class: Metabolism > Amino acid metabolism
